Protein sumoylation in Saprolegnia parasitica CBS 223.65

Class: Protein modification. Proteins placed by automatic annotation (unreviewed entries).

Other members. Genes: SPRG_14099 (A0A067BRI5), SPRG_15225 (A0A067BYA0), SPRG_07085 (A0A067CLR3), SPRG_19081 (A0A067CYC8)
